Steroid degradation - Paracoccus albus
KEGG pathway pals00984
Organism: Paracoccus albus (Prokaryotes > Bacteria > Alphaproteobacteria > Paracoccus)
Derived from the reference map by orthology, which does not show that the pathway is active here.
Only part of this genome's gene assignments is listed here.
Class: Metabolism > Xenobiotics biodegradation and metabolism

Reactions:
  3-[(3aS,4S,5R,7aS)-5-Hydroxy-7a-methyl-1-oxooctahydro-1H-inden-4-yl]-3-oxopropanoyl-CoA => Acetyl-CoA + (3aS,4S,5R,7aS)-5-Hydroxy-7a-methyl-1-oxooctahydro-1H-indene-4-carboxyl-CoA. 3-[(3aS,4S,5R,7aS)-5-Hydroxy-7a-methyl-1-oxooctahydro-1H-inden-4-yl]-3-oxopropanoyl-CoA + CoA <=> (3aS,4S,5R,7aS)-5-Hydroxy-7a-methyl-1-oxooctahydro-1H-indene-4-carboxyl-CoA + Acetyl-CoA (R13479, EC 2.3.1.16). Catalysed by acetyl-CoA acyltransferase: PAF20_13160.
  9-Carboxy-6-methyl-3,7-dioxononanoyl-CoA => Acetyl-CoA + 7-Carboxy-4-methyl-5-oxoheptanoyl-CoA. 9-Carboxy-6-methyl-3,7-dioxononanoyl-CoA + CoA <=> 7-Carboxy-4-methyl-5-oxoheptanoyl-CoA + Acetyl-CoA (R13483, EC 2.3.1.16). Catalysed by acetyl-CoA acyltransferase: PAF20_13160.
  (25R)-3-Oxocholest-4-en-26-oyl-CoA <=> (25S)-3-Oxocholest-4-en-26-oyl-CoA (R13462, EC 5.1.99.4). Catalysed by alpha-methylacyl-CoA racemase: PAF20_18510.
  3,24-Dioxocholest-4-en-26-oyl-CoA => Propanoyl-CoA + 3-Oxochol-4-en-24-oyl-CoA. 3,24-Dioxocholest-4-en-26-oyl-CoA + CoA <=> 3-Oxochol-4-en-24-oyl-CoA + Propanoyl-CoA (R13467, EC 2.3.1.16). Catalysed by acetyl-CoA acyltransferase: PAF20_13160.
  3,22-Dioxochol-4-en-24-oyl-CoA => Acetyl-CoA + 3-Oxopregnene-20-carboxyl-CoA. 3,22-Dioxochol-4-en-24-oyl-CoA + CoA <=> 3-Oxopregnene-20-carboxyl-CoA + Acetyl-CoA (R13471, EC 2.3.1.16). Catalysed by acetyl-CoA acyltransferase: PAF20_13160.
